# Atrazine degradation - Rhizobium leguminosarum bv. trifolii CB782
KEGG pathway rlu00791
Organism: Rhizobium leguminosarum bv. trifolii CB782 (Prokaryotes > Bacteria > Alphaproteobacteria > Rhizobium)
Derived from the reference map by orthology, which does not show that the pathway is active here.
Class: Metabolism > Xenobiotics biodegradation and metabolism

## Reactions
  Urea => CO2. Urea + H2O <=> CO2 + 2 Ammonia (R00131, EC 3.5.1.5). Catalysed by urease subunit alpha: ureC (RLEG12_26535); urease subunit beta: ureB (RLEG12_26550); urease subunit gamma: ureA (RLEG12_26560).
  Urea => Urea-1-carboxylate. ATP + Urea + HCO3- <=> ADP + Orthophosphate + Urea-1-carboxylate (R00774, EC 6.3.4.6). Catalysed by urea/guanidine carboxylase: RLEG12_10040.
  Urea-1-carboxylate => CO2. Urea-1-carboxylate + H2O <=> 2 CO2 + 2 Ammonia (R00005, EC 3.5.1.54). Catalysed by allophanate hydrolase: RLEG12_10035.
  Urea => HCO3-. Urea + 2 H2O <=> HCO3- + 2 Ammonia (R13420, EC 3.5.1.5). Catalysed by urease subunit alpha: ureC; urease subunit beta: ureB; urease subunit gamma: ureA.
  Hydroxyatrazine => N-Isopropylammelide. Hydroxyatrazine + H2O <=> N-Isopropylammelide + Ethylamine (R05559, EC 3.5.4.43). Catalysed by hydroxydechloroatrazine ethylaminohydrolase: RLEG12_05310.
  Biuret => Urea-1-carboxylate. Biuret + H2O <=> Urea-1-carboxylate + Ammonia (R05563, EC 3.5.1.84). Catalysed by biuret amidohydrolase: RLEG12_09950.
  2-Chloro-4-hydroxy-6-amino-1,3,5-triazine => Ammelide. 2-Chloro-4-hydroxy-6-amino-1,3,5-triazine + H2O <=> Ammelide + Hydrochloric acid (R06966, EC 3.5.4.43). Catalysed by hydroxydechloroatrazine ethylaminohydrolase: RLEG12_05310.
  ATP + Guanidine + HCO3- <=> ADP + Orthophosphate + Carboxyguanidine (R13626, EC 6.3.4.26). Catalysed by urea/guanidine carboxylase: RLEG12_10040.
  Carboxyguanidine + H2O <=> Urea-1-carboxylate + Ammonia (R13628, EC 3.5.1.140). Catalysed by carboxyguanidine deiminase: RLEG12_10050; carboxyguanidine deiminase: RLEG12_10045.
  Triuret + H2O <=> 1-Carboxybiuret + Ammonia (R13636, EC 3.5.2.-). Catalysed by triuret hydrolase: RLEG12_09940.
